MAP3K2: predicted functional interactions
Reactome functional interaction network. Organism: Homo sapiens.

MAP3K2 has a predicted functional interaction (classifier score) with GSK3B (0.92), MAP2K3 (0.96), MAP3K3 (0.97), MAP3K4 (0.92), MAP3K6 (0.88), MAP3K7 (0.89), MAP4K3 (0.88), MAPK7 (0.95), STUB1 (0.91), YWHAE (0.89).